Dietary fiber binding in Homo sapiens
Subsystem of ecHumanGEM_batch (ecModels, model), a genome-scale metabolic model of Homo sapiens. It holds 12 reactions.

1. Binding of Betaglucans with Glycocholate
   glycocholate + Beta-Glucans -> Beta Glucan-Glycocholate Complex  (extracellular)

2. Binding of Betaglucans with Taurocholate
   taurocholate + Beta-Glucans -> Beta Glucan-Taurocholic Acid Complex  (extracellular)

3. Binding of Betaglucans with Taurodeoxycholate
   Beta-Glucans + taurodeoxycholate -> Beta Glucan-Taurodeoxycholic Acid Complex  (extracellular)

4. Binding of Guar Gums with Deoxyxholic Acid
   3alpha,12alpha-dihydroxy-5beta-cholanate + Gums -> Guar Gum-Deoxyxholic Acid Complex  (extracellular)

5. Binding of Guar Gums with Glycocholate
   glycocholate + Gums -> Guar Gum-Glycocholate Complex  (extracellular)

6. Binding of Guar Gums with Taurocholate
   taurocholate + Gums -> Guar Gum-Taurocholic Acid Complex  (extracellular)

7. Binding of Pectins with Deoxycholic Acid
   H+ + 3alpha,12alpha-dihydroxy-5beta-cholanate + Pectin -> Pectin-Deoxycholic Acid Complex  (extracellular)

8. Binding of Pectins with Glycocholate
   glycocholate + H+ + Pectin -> Pectin-Glycocholate Complex  (extracellular)

9. Binding of Pectins with Taurocholate
   H+ + taurocholate + Pectin -> Pectin-Taurocholic Acid Complex  (extracellular)

10. Binding of Psyllium with Glycocholate
   glycocholate + Psyllium -> Psillium-Glycocholic Acid Complex  (extracellular)

11. Binding of Psyllium with Taurocholate
   taurocholate + Psyllium -> Psyllium-Taurocholic Acid Complex  (extracellular)

12. Binding of Psyllium with Taurodeoxycholate
   taurodeoxycholate + Psyllium -> Psyllium-Taurodeoxycholic Acid Complex  (extracellular)